Organism: Candidatus Accumulibacter phosphatis. Proteins placed by automatic annotation (unreviewed entries).

Member. Genes: ACCUM_0810 (A0A5S4EK75)
  C-terminal L-cysteinyl-[HypE protein] + carbamoyl phosphate + ATP + H2O = C-terminal S-carboxamide-L-cysteinyl-[HypE protein] + AMP + phosphate + diphosphate + H(+) [RHEA:55636]

Pathway: [NiFe] hydrogenase maturation (protein modification) in Candidatus Accumulibacter phosphatis.
